# Predicted complex PCNP-RBM10-TRIR
Organism: Homo sapiens
Complex Portal accession: CPX-16510

Components:
1. RBM10 (RNA-binding protein 10, UniProt P98175)
2. PCNP (PEST proteolytic signal-containing nuclear protein, UniProt Q8WW12)
3. TRIR (Protein TRIR, UniProt Q9BQ61)

hu.MAP: huMAP3_00625.1
Evidence: machine learning method evidence used in automatic assertion (ECO:0008004)